# beta-Alanine metabolism - Paraburkholderia graminis
KEGG pathway pgp00410
Organism: Paraburkholderia graminis (Prokaryotes > Bacteria > Betaproteobacteria > Paraburkholderia)
Genes are placed on KEGG's reference pathway by orthology. The organism may not use every step.
Class: Metabolism > Metabolism of other amino acids

[Pyrimidine degradation, uracil => beta-alanine, thymine => 3-aminoisobutanoate (module M00046, complete in this genome)]
1. Uracil <=> 5,6-Dihydrouracil. 5,6-Dihydrouracil + NAD+ <=> Uracil + NADH + H+ (R00977, EC 1.3.1.1). Catalysed by dihydropyrimidine dehydrogenase (NAD+) subunit PreT: CUJ91_12120; dihydropyrimidine dehydrogenase (NAD+) subunit PreA: CUJ91_12115.
2. 5,6-Dihydrouracil <=> 3-Ureidopropionate. 5,6-Dihydrouracil + H2O <=> 3-Ureidopropionate (R02269, EC 3.5.2.2). Catalysed by dihydropyrimidinase: hydA (CUJ91_12105).
3. 3-Ureidopropionate <=> beta-Alanine. 3-Ureidopropionate + H2O <=> beta-Alanine + CO2 + Ammonia (R00905, EC 3.5.1.6). Catalysed by beta-ureidopropionase / N-carbamoyl-L-amino-acid hydrolase: CUJ91_12125, CUJ91_18950, CUJ91_31870.
4. New starting compound: Thymine => (R)-5,6-Dihydrothymine. (R)-5,6-Dihydrothymine + NAD+ <=> Thymine + NADH + H+ (R11026, EC 1.3.1.1). Catalysed by dihydropyrimidine dehydrogenase (NAD+) subunit PreT: CUJ91_12120; dihydropyrimidine dehydrogenase (NAD+) subunit PreA: CUJ91_12115.
5. (R)-5,6-Dihydrothymine => (R)-3-Ureidoisobutyrate. (R)-5,6-Dihydrothymine + H2O <=> (R)-3-Ureidoisobutyrate (R03055, EC 3.5.2.2). Catalysed by dihydropyrimidinase: hydA.
6. (R)-3-Ureidoisobutyrate => (R)-3-Amino-2-methylpropanoate. (R)-3-Ureidoisobutyrate + H2O <=> (R)-3-Amino-2-methylpropanoate + CO2 + Ammonia (R04666, EC 3.5.1.6). Catalysed by beta-ureidopropionase / N-carbamoyl-L-amino-acid hydrolase: CUJ91_12125, CUJ91_18950, CUJ91_31870.

[Further reactions]
Propanoyl-CoA <=> Propenoyl-CoA. Electron-transferring flavoprotein + Propanoyl-CoA <=> Reduced electron-transferring flavoprotein + Propenoyl-CoA (R04432, EC 1.3.8.1). Catalysed by butyryl-CoA dehydrogenase: CUJ91_01285.
Propenoyl-CoA <=> 3-Hydroxypropionyl-CoA. 3-Hydroxypropionyl-CoA <=> Propenoyl-CoA + H2O (R03045, EC 4.2.1.17). Catalysed by enoyl-CoA hydratase: CUJ91_15825.
3-Oxopropanoate => Acetyl-CoA. 3-Oxopropanoate + CoA + NAD+ <=> Acetyl-CoA + CO2 + NADH + H+ (R00705, EC 1.2.1.18, 1.2.1.27). Catalysed by malonate-semialdehyde dehydrogenase (acetylating) / methylmalonate-semialdehyde dehydrogenase: mmsA (CUJ91_17895), mmsA (CUJ91_20175), mmsA (CUJ91_22075).
3-Oxopropanoate => Acetyl-CoA. 3-Oxopropanoate + CoA + NADP+ <=> Acetyl-CoA + CO2 + NADPH + H+ (R00706, EC 1.2.1.18). Catalysed by malonate-semialdehyde dehydrogenase (acetylating) / methylmalonate-semialdehyde dehydrogenase: mmsA.
3-Oxopropanoate <=> beta-Alanine. L-Alanine + 3-Oxopropanoate <=> Pyruvate + beta-Alanine (R00907, EC 2.6.1.18). Catalysed by beta-alanine--pyruvate transaminase: CUJ91_28125.
beta-Alanine <=> 3-Oxopropanoate. beta-Alanine + 2-Oxoglutarate <=> 3-Oxopropanoate + L-Glutamate (R00908, EC 2.6.1.19). Catalysed by 4-aminobutyrate aminotransferase: gabT (CUJ91_27365).
beta-Alanine => Pantothenate. ATP + (R)-Pantoate + beta-Alanine <=> AMP + Diphosphate + Pantothenate (R02473, EC 6.3.2.1). Catalysed by pantoate--beta-alanine ligase: CUJ91_04000.
L-Aspartate => beta-Alanine. L-Aspartate <=> beta-Alanine + CO2 (R00489, EC 4.1.1.11, 4.1.1.15). Catalysed by aspartate 1-decarboxylase: CUJ91_03995; glutamate decarboxylase: CUJ91_22245.
3-Aminopropanal => beta-Alanine. 3-Aminopropanal + NAD+ + H2O <=> beta-Alanine + NADH + H+ (R00904, EC 1.2.1.3). Catalysed by aldehyde dehydrogenase (NAD+): CUJ91_04375, CUJ91_09170, CUJ91_09680, CUJ91_19215, CUJ91_19455, CUJ91_19750, CUJ91_31550.
4-Aminobutyraldehyde => 4-Aminobutanoate. 4-Aminobutyraldehyde + NAD+ + H2O <=> 4-Aminobutanoate + NADH + H+ (R02549, EC 1.2.1.3). Catalysed by aldehyde dehydrogenase (NAD+): CUJ91_04375, CUJ91_09170, CUJ91_09680, CUJ91_19215, CUJ91_19455, CUJ91_19750, CUJ91_31550.

[Modules complete in this genome]
Pyrimidine degradation, uracil => beta-alanine, thymine => 3-aminoisobutanoate (M00046)
